One subsystem of EMBL GEMs Hamadaea tsunoensis DSM 44101, a genome-scale metabolic model of Hamadaea tsunoensis DSM 44101: 24 reactions and 16 genes.
The model file names no subsystems; reactions are grouped by the subsystem or pathway that their identifiers have in BiGG, VMH, KEGG or MetaCyc, so a group may be only a fragment of its pathway.

reaction | equation | compartment | EC | gene rule | PMID
Acetoacetate transport via proton symport | Acetoacetate [extracellular space] + H+ [extracellular space] ⇌ Acetoacetate [cytosol] + H+ [cytosol] | several | - | - | -
Acetaldehyde reversible transport | Acetaldehyde [extracellular space] ⇌ Acetaldehyde [cytosol] | several | - | none (spontaneous) | -
D arabinose reversible transport | D Arabinose [extracellular space] ⇌ D Arabinose [cytosol] | several | - | - | -
L arganine reversible transport via proton symport | L-Arginine [extracellular space] + H+ [extracellular space] → L-Arginine [cytosol] + H+ [cytosol] | several | - | WP_051367434.1 | -
Benzoate transport (diffusion) | Benzoate [extracellular space] ⇌ Benzoate [cytosol] | several | - | none (spontaneous) | -
CO2 transporter via diffusion | CO2 [extracellular space] ⇌ CO2 [cytosol] | several | - | none (spontaneous) | -
Deoxyribose transport via ABC system | ATP [cytosol] + H2O [cytosol] + Deoxyribose [extracellular space] → ADP [cytosol] + H+ [cytosol] + Phosphate [cytosol] + Deoxyribose [cytosol] | several | - | - | -
Ethanolamine transport via diffusion  extracellular | Ethanolamine [extracellular space] ⇌ Ethanolamine [cytosol] | several | - | - | -
L-fucose transport via proton symport | L-Fucose [extracellular space] + H+ [extracellular space] ⇌ L-Fucose [cytosol] + H+ [cytosol] | several | - | - | -
D-glucose transport in via proton symport | D-Glucose [extracellular space] + H+ [extracellular space] → D-Glucose [cytosol] + H+ [cytosol] | several | - | WP_084558145.1 | -
Guanine reversible transport via proton symport | Guanine [extracellular space] + H+ [extracellular space] → Guanine [cytosol] + H+ [cytosol] | several | - | WP_051366273.1 | -
H2O transport via diffusion | H2O [extracellular space] ⇌ H2O [cytosol] | several | - | none (spontaneous) | -
H2St | Hydrogen sulfide [extracellular space] ⇌ Hydrogen sulfide [cytosol] | several | - | none (spontaneous) | -
Hypoxanthine reversible transport via proton symport | H+ [extracellular space] + Hypoxanthine [extracellular space] → H+ [cytosol] + Hypoxanthine [cytosol] | several | - | WP_051366273.1 | -
Potassium reversible transport  via proton symport | H+ [extracellular space] + Potassium [extracellular space] → H+ [cytosol] + Potassium [cytosol] | several | - | WP_027345658.1 | -
Sodium proton antiporter  HNA is 11 | Sodium [cytosol] + H+ [extracellular space] → H+ [cytosol] + Sodium [extracellular space] | several | - | WP_027345741.1 or WP_034591755.1 or WP_051367306.1 or WP_051367921.1 or WP_084557367.1 or WP_084558142.1 | -
Ammonia reversible transport | Ammonium [extracellular space] ⇌ Ammonium [cytosol] | several | - | WP_027343843.1 (can also be spontaneous) | -
NO transport (diffusion) | Nitric oxide [extracellular space] ⇌ Nitric oxide [cytosol] | several | - | - | -
O2 transport  diffusion | O2 [extracellular space] ⇌ O2 [cytosol] | several | - | none (spontaneous) | -
Phosphate reversible transport via symport | H+ [extracellular space] + Phosphate [extracellular space] ⇌ H+ [cytosol] + Phosphate [cytosol] | several | - | WP_034591326.1 | -
Pantothenate reversible transport via proton symport | H+ [extracellular space] + (R)-Pantothenate [extracellular space] ⇌ H+ [cytosol] + (R)-Pantothenate [cytosol] | several | - | WP_027342952.1 | -
L proline reversible transport via proton symport | H+ [extracellular space] + L-Proline [extracellular space] ⇌ H+ [cytosol] + L-Proline [cytosol] | several | - | WP_027346679.1 | -
SO4t4 2 | 2 Sodium [extracellular space] + Sulfate [extracellular space] → 2 Sodium [cytosol] + Sulfate [cytosol] | several | - | WP_027345460.1 | -
Spermidine transport out via proton antiport | Spermidine [cytosol] + H+ [extracellular space] → H+ [cytosol] + Spermidine [extracellular space] | several | - | WP_051366366.1 | -

Subsystem: Transport, extracellular